# MAP3K15
Organism: Homo sapiens
Modification: phosphorylation
Evidence: text mining, prediction, high-throughput screens or automatic expansion of pathway diagrams; not curated as such by hand; the effect may be indirect
Protein name: Mitogen-activated protein kinase kinase kinase 15

Proteins and sites reported downstream:
1. WNK4: Ser575 [REACH, RLIMS-P, Sparser; PMID 26732173]